# Valine, leucine and isoleucine biosynthesis - Methanobacterium subterraneum
KEGG pathway msub00290
Organism: Methanobacterium subterraneum (Prokaryotes > Archaea > Methanobacteriota > Methanobacterium)
Projected from a reference pathway through KEGG orthologs, so not all of it need apply to this organism.
Class: Metabolism > Amino acid metabolism

## Valine/isoleucine biosynthesis, pyruvate => valine / 2-oxobutanoate => isoleucine (module M00019, complete in this genome)
1. Pyruvate => (S)-2-Acetolactate. (S)-2-Acetolactate + CO2 <=> 2 Pyruvate (R00226, EC 2.2.1.6). Catalysed by acetolactate synthase I/II/III large subunit: BK009_09620, BK009_06295; acetolactate synthase I/III small subunit: BK009_09615.
2. (S)-2-Acetolactate <=> 3-Hydroxy-3-methyl-2-oxobutanoic acid (R05071, EC 1.1.1.86). Catalysed by ketol-acid reductoisomerase: BK009_09610.
3. 3-Hydroxy-3-methyl-2-oxobutanoic acid <=> (R)-2,3-Dihydroxy-3-methylbutanoate. (R)-2,3-Dihydroxy-3-methylbutanoate + NADP+ <=> 3-Hydroxy-3-methyl-2-oxobutanoic acid + NADPH + H+ (R04440, EC 1.1.1.86). Catalysed by ketol-acid reductoisomerase: BK009_09610.
  Alternative to steps 2-3: (S)-2-Acetolactate => (R)-2,3-Dihydroxy-3-methylbutanoate. (R)-2,3-Dihydroxy-3-methylbutanoate + NADP+ <=> (S)-2-Acetolactate + NADPH + H+ (R04439, EC 1.1.1.86). Catalysed by ketol-acid reductoisomerase: BK009_09610.
4. (R)-2,3-Dihydroxy-3-methylbutanoate => 3-Methyl-2-oxobutanoic acid. (R)-2,3-Dihydroxy-3-methylbutanoate <=> 3-Methyl-2-oxobutanoic acid + H2O (R04441, EC 4.2.1.9). Catalysed by dihydroxy-acid dehydratase: BK009_09655.
5. 3-Methyl-2-oxobutanoic acid => L-Valine. L-Valine + 2-Oxoglutarate <=> 3-Methyl-2-oxobutanoic acid + L-Glutamate (R01214, EC 2.6.1.42). Catalysed by branched-chain amino acid aminotransferase: BK009_09575.
6. New starting compound: 2-Oxobutanoate => (S)-2-Aceto-2-hydroxybutanoate. Pyruvate + 2-Oxobutanoate <=> (S)-2-Aceto-2-hydroxybutanoate + CO2 (R08648, EC 2.2.1.6). Catalysed by acetolactate synthase I/II/III large subunit: BK009_09620, BK009_06295; acetolactate synthase I/III small subunit: BK009_09615.
7. (S)-2-Aceto-2-hydroxybutanoate <=> (R)-3-Hydroxy-3-methyl-2-oxopentanoate (R05069, EC 1.1.1.86). Catalysed by ketol-acid reductoisomerase: BK009_09610.
8. (R)-3-Hydroxy-3-methyl-2-oxopentanoate <=> (R)-2,3-Dihydroxy-3-methylpentanoate. (R)-2,3-Dihydroxy-3-methylpentanoate + NADP+ <=> (R)-3-Hydroxy-3-methyl-2-oxopentanoate + NADPH + H+ (R05068, EC 1.1.1.86). Catalysed by ketol-acid reductoisomerase: BK009_09610.
9. (R)-2,3-Dihydroxy-3-methylpentanoate => (S)-3-Methyl-2-oxopentanoic acid. (R)-2,3-Dihydroxy-3-methylpentanoate <=> (S)-3-Methyl-2-oxopentanoic acid + H2O (R05070, EC 4.2.1.9). Catalysed by dihydroxy-acid dehydratase: BK009_09655.
10. (S)-3-Methyl-2-oxopentanoic acid => L-Isoleucine. L-Isoleucine + 2-Oxoglutarate <=> (S)-3-Methyl-2-oxopentanoic acid + L-Glutamate (R02199, EC 2.6.1.42). Catalysed by branched-chain amino acid aminotransferase: BK009_09575.

## Isoleucine biosynthesis, pyruvate => 2-oxobutanoate (module M00535, complete in this genome)
1. Pyruvate => (R)-2-Methylmalate. Acetyl-CoA + Pyruvate + H2O <=> (R)-2-Methylmalate + CoA (R07399, EC 2.3.3.21). Catalysed by (R)-citramalate synthase: BK009_11865.
2. (R)-2-Methylmalate => 2-Methylmaleate. (R)-2-Methylmalate <=> 2-Methylmaleate + H2O (R03896, EC 4.2.1.35). Catalysed by 3-isopropylmalate/(R)-2-methylmalate dehydratase large subunit: BK009_09030; 3-isopropylmalate/(R)-2-methylmalate dehydratase small subunit: BK009_09025.
3. 2-Methylmaleate => D-erythro-3-Methylmalate. 2-Methylmaleate + H2O <=> D-erythro-3-Methylmalate (R03898, EC 4.2.1.35). Catalysed by 3-isopropylmalate/(R)-2-methylmalate dehydratase large subunit: BK009_09030; 3-isopropylmalate/(R)-2-methylmalate dehydratase small subunit: BK009_09025.
4. D-erythro-3-Methylmalate => 2-Oxobutanoate. 2-Oxobutanoate + CO2 + NADH + H+ <=> D-erythro-3-Methylmalate + NAD+ (R00994, EC 1.1.1.85). Catalysed by 3-isopropylmalate dehydrogenase: BK009_09020.

## Leucine biosynthesis, 2-oxoisovalerate => 2-oxoisocaproate (module M00432, complete in this genome)
1. 3-Methyl-2-oxobutanoic acid + Acetyl-CoA => alpha-Isopropylmalate. alpha-Isopropylmalate + CoA <=> Acetyl-CoA + 3-Methyl-2-oxobutanoic acid + H2O (R01213, EC 2.3.3.13). Catalysed by 2-isopropylmalate synthase: BK009_09785.
2. alpha-Isopropylmalate <=> (2R,3S)-3-Isopropylmalate. alpha-Isopropylmalate <=> 2-Isopropylmaleate + H2O (R03968, EC 4.2.1.33). Catalysed by 3-isopropylmalate/(R)-2-methylmalate dehydratase large subunit: BK009_09030; 3-isopropylmalate/(R)-2-methylmalate dehydratase small subunit: BK009_09025. Then: (2R,3S)-3-Isopropylmalate <=> 2-Isopropylmaleate + H2O (R04001, EC 4.2.1.33). Catalysed by 3-isopropylmalate/(R)-2-methylmalate dehydratase large subunit: BK009_09030; 3-isopropylmalate/(R)-2-methylmalate dehydratase small subunit: BK009_09025.
3. (2R,3S)-3-Isopropylmalate => 4-Methyl-2-oxopentanoate. (2R,3S)-3-Isopropylmalate + NAD+ <=> (2S)-2-Isopropyl-3-oxosuccinate + NADH + H+ (R04426, EC 1.1.1.85). Catalysed by 3-isopropylmalate dehydrogenase: BK009_09020. Then: 4-Methyl-2-oxopentanoate + CO2 <=> (2S)-2-Isopropyl-3-oxosuccinate (R01652). Non-enzymatic.

## Further reactions
  L-Leucine <=> 4-Methyl-2-oxopentanoate. L-Leucine + 2-Oxoglutarate <=> 4-Methyl-2-oxopentanoate + L-Glutamate (R01090, EC 2.6.1.42). Catalysed by branched-chain amino acid aminotransferase: BK009_09575.

## Modules complete in this genome
  Valine/isoleucine biosynthesis, pyruvate => valine / 2-oxobutanoate => isoleucine (M00019)
  Isoleucine biosynthesis, pyruvate => 2-oxobutanoate (M00535)
  Leucine biosynthesis, 2-oxoisovalerate => 2-oxoisocaproate (M00432)
